Lipoprotein biosynthesis (diacylglyceryl transfer) in Pseudoalteromonas espejiana

Class: Protein modification. Proteins placed by automatic annotation (unreviewed entries).

Member: phosphatidylglycerol--prolipoprotein diacylglyceryl transferase (EC 2.5.1.145). Genes: lgt (PES01_31210, A0A510XYZ0)
  L-cysteinyl-[prolipoprotein] + a 1,2-diacyl-sn-glycero-3-phospho-(1'-sn-glycerol) = an S-1,2-diacyl-sn-glyceryl-L-cysteinyl-[prolipoprotein] + sn-glycerol 1-phosphate + H(+) [RHEA:56712]
